L-threonine biosynthesis in Streptomyces calvus

Class: Amino-acid biosynthesis. Proteins placed by automatic annotation (unreviewed entries).

Sub-pathway: L-threonine from L-aspartate
Step 1 of 5: aspartate kinase (EC 2.7.2.4). Genes: CD934_16415 (A0A514JRX7)
  L-aspartate + ATP = 4-phospho-L-aspartate + ADP [RHEA:23776]
Step 2 of 5: aspartate-semialdehyde dehydrogenase (EC 1.2.1.11). Genes: asd (CD934_16420, A0A514JRY6), asd (CD934_22085, A0A514JW23)
  L-aspartate 4-semialdehyde + phosphate + NADP(+) = 4-phospho-L-aspartate + NADPH + H(+) [RHEA:24284]
Step 3 of 5: homoserine dehydrogenase (EC 1.1.1.3). Genes: CD934_10330 (A0A514JNZ7)
  L-homoserine + NAD(+) = L-aspartate 4-semialdehyde + NADH + H(+) [RHEA:15757]
  L-homoserine + NADP(+) = L-aspartate 4-semialdehyde + NADPH + H(+) [RHEA:15761]
Step 4 of 5: homoserine kinase (EC 2.7.1.39). Genes: thrB (CD934_10320, A0A514JPV9)
  L-homoserine + ATP = O-phospho-L-homoserine + ADP + H(+) [RHEA:13985]
Step 5 of 5: threonine synthase (EC 4.2.3.1). Genes: CD934_10325 (A0A514JP08)
  O-phospho-L-homoserine + H2O = L-threonine + phosphate [RHEA:10840]
